Exchange and demand reactions in Lactobacillus equi DSM 15833 JCM 10991
Subsystem of EMBL GEMs Lactobacillus equi DSM 15833 JCM 10991, a genome-scale metabolic model of Lactobacillus equi DSM 15833 JCM 10991. It holds 125 reactions.

Boundary reactions, extracellular space, both ways: (S)-Propane-1,2-diol; H2O; H+; 2-Oxobutanoate; 2-Phosphoglycolate; L-Leucine; 4-Aminobenzoate; L-Alanine; Chloride; L-alanine-D-glutamate-meso-2,6-diaminoheptanedioate-D-alanine; 6-Phospho-D-gluconate; L Arabinitol; Acetaldehyde; Acetate; Choline; Phosphate; Riboflavin; Adenosine; Inosine; Ammonium; L-Malate; D-Alanyl-D-alanine; D-Alanine; L-Glutamine; Glycine; L-Serine; L-Arginine; Cys-Gly; Maltotriose; N-Acetyl-D-glucosamine(anhydrous)N-Acetylmuramic acid; D Arabinose; Fe3+; Ornithine; L-Aspartate; Potassium; L-Proline; Beta-Alanine; Butyrate (n-C4:0); Benzoate; Calcium; Catechol; Citrate; Magnesium; Mn2+; Co2+; Zinc; Succinate; CO2; Coenzyme A; Cu2+; O2; L-Glutamate; Cytidine; Deoxycytidine; Dimethyl sulfide; Dimethyl sulfoxide; Deoxyribose; D-Serine; Ethanolamine; Fe2+; Enterochelin; Ferrioxamine-E-fe; Ferrioxamine-E; Folate; D-Fructose; Fumarate; Sn-Glycero-3-phosphoethanolamine; Galactitol; D-Glucosamine; D-Gluconate; Glycerol 3-phosphate; D-Glyceraldehyde; Glycine betaine; Glycolate; Glycerol; Guanine; Hydrogen sulfide; L-Histidine; 4-Hydroxyphenylacetate; Hypoxanthine; L-Isoleucine; Myo-Inositol; Lactose; Two linked disacharide pentapeptide murein units (uncrosslinked, middle of chain); Two disacharide linked murein units, pentapeptide crosslinked tetrapeptide (A2pm->D-ala) (middle of chain); Two disacharide linked murein units, pentapeptide corsslinked tripeptide (A2pm->A2pm) (middle of chain); Three linked disacharide pentapeptide murein units (uncrosslinked, middle of chain); Three disacharide linked murein units (pentapeptide crosslinked tetrapeptide (A2pm->D-ala) tetrapeptide corsslinked tetrapeptide (A2pm->D-ala)) (middle of chain); Melibiose; L-Methionine; L Methionine S oxide; L methionine R oxide; S-Methyl-L-methionine; D-Mannitol; Undecaprenyl-diphospho-N-acetylmuramoyl-(N-acetylglucosamine)-L-ala-D-glu-meso-2,6-diaminopimeloyl-D-ala-D-ala; Undecaprenyl diphosphate; Methanesulfonate; NMN; Nitrite; Uridine; Undecaprenyl diphosphate galactose-rhamnose-mannose-abequose-acetyl; (R)-Pantothenate; Sulfate; L-Tryptophan; L-Valine; Raffinose; Ribitol; Spermidine; Urea; L-Rhamnose; Salmochelin-S2-Fe-III; Salmochelin-S4; Salmochelin-SX; Shikimate; Sulfite; Sulfur; Sucrose; Thymidine; Thymine; Thiosulfate; Trithionate; Xanthine.

Boundary reactions, cytosol, leaves the system: P-Cresol; 5'-deoxyribose; (2R,4S)-2-methyl-2,3,3,4-tetrahydroxytetrahydrofuran.